# Kif17
Organism: Rattus norvegicus (translated from human by orthology)
Evidence: text mining, prediction, high-throughput screens or automatic expansion of pathway diagrams; not curated as such by hand
Identifier: D3ZYC9

Text-mined or predicted regulation:
1. E2f4 regulates transcription of Kif17 [PAZAR, DoRothEA confidence D; PMID 21247883]
2. Gata2 (Endothelial transcription factor GATA-2) regulates transcription of Kif17 [ARACNe-GTEx, PAZAR, DoRothEA confidence D; PMID 21808000]
3. Nfe2l2 (Nuclear factor erythroid 2-related factor 2) induces transcription of Kif17 [ExTRI; PMID 21172391]
4. Transcription factors without a cited paper, each regulates transcription of Kif17: A0A8I5ZJF5, Ascl1, Clock, Mnt, Nfya, Prdm14, Rfx1, Tfap2a, Usf2, Zfp263 [ReMap, DoRothEA confidence D]; A0A8I5ZMQ8, Egr1, Esr1, Fos, Foxp1, Hnf4a, Mitf, Tfap2c [PAZAR, DoRothEA confidence D]